fatty acid β-oxidation I

Organism: Synechococcus elongatus PCC 7942
Source: SynelCyc 26.5
This pathway was predicted computationally in this organism.

Reaction steps:
1. a 2,3,4-saturated fatty acid + coenzyme A + ATP => a 2,3,4-saturated fatty acyl CoA + diphosphate + AMP (EC 6.2.1.3; ACYLCOASYN-RXN)
   enzyme: long-chain-fatty-acid CoA ligase, encoded by fadD (SYNPCC7942_0918)
2. a 2,3,4-saturated fatty acyl CoA + an oxidized electron-transfer flavoprotein + H+ => a (2E)-2-enoyl-CoA + a reduced electron-transfer flavoprotein (EC 1.3.8; ACYLCOADEHYDROG-RXN)
   enzyme: acyl-CoA dehydrogenase, encoded by srpJ (SYNPCC7942_B2627)
   enzyme: acyl-CoA dehydrogenase family protein-like, encoded by SYNPCC7942_1215
3. a (3Z)-3-enoyl-CoA => a (2E)-2-enoyl-CoA (EC 5.3.3.8; ENOYL-COA-DELTA-ISOM-RXN)
   no enzyme is linked to this step in the database
4. a (2E)-2-enoyl-CoA + H2O => a 2,3,4-saturated (3S)-3-hydroxyacyl-CoA (EC 4.2.1.17; ENOYL-COA-HYDRAT-RXN)
   enzyme: enoyl-CoA hydratase, encoded by SYNPCC7942_0597; evidence: computational, PMID 15189570
   follows step 2
5. a 2,3,4-saturated (3R)-3-hydroxyacyl-CoA => a 2,3,4-saturated (3S)-3-hydroxyacyl-CoA (EC 5.1.2.3; OHBUTYRYL-COA-EPIM-RXN)
   no enzyme is linked to this step in the database
6. NAD+ + a 2,3,4-saturated (3S)-3-hydroxyacyl-CoA => NADH + a 2,3,4-saturated 3-oxoacyl-CoA + H+ (EC 1.1.1.35; OHACYL-COA-DEHYDROG-RXN)
   no enzyme is linked to this step in the database
   follows step 4
7. a 2,3,4-saturated 3-oxoacyl-CoA + coenzyme A => a 2,3,4-saturated fatty acyl CoA + acetyl-CoA (EC 2.3.1.16; KETOACYLCOATHIOL-RXN)
   no enzyme is linked to this step in the database

Genes (4): fadD, srpJ, SYNPCC7942_1215, SYNPCC7942_0597

Identifier: FAO-PWY
Pathway class: Fatty Acid Degradation
Evidence: computational
